A KEGG organism pathway
Organism: Candidatus Ornithobacterium hominis (Prokaryotes > Bacteria > Bacteroidota > Ornithobacterium)
Projected from a reference pathway through KEGG orthologs, so not all of it need apply to this organism.
Only part of this genome's gene assignments is listed here.

## Reaction sequence 1
Step 1: Dimethylallyl diphosphate + Isopentenyl diphosphate => Geranyl diphosphate. Dimethylallyl diphosphate + Isopentenyl diphosphate <=> Diphosphate + Geranyl diphosphate (R01658, EC 2.5.1.1). Catalysed by geranylgeranyl diphosphate synthase, type II: MSHRCOH1_06215.
Step 2: Geranyl diphosphate + Isopentenyl diphosphate => trans,trans-Farnesyl diphosphate. Geranyl diphosphate + Isopentenyl diphosphate <=> Diphosphate + trans,trans-Farnesyl diphosphate (R02003, EC 2.5.1.10). Catalysed by geranylgeranyl diphosphate synthase, type II: MSHRCOH1_06215.
Step 3: trans,trans-Farnesyl diphosphate + Isopentenyl diphosphate => Geranylgeranyl diphosphate. trans,trans-Farnesyl diphosphate + Isopentenyl diphosphate <=> Diphosphate + Geranylgeranyl diphosphate (R02061, EC 2.5.1.29). Catalysed by geranylgeranyl diphosphate synthase, type II: MSHRCOH1_06215.

## Further reactions
  Isopentenyl diphosphate <=> Dimethylallyl diphosphate (R01123, EC 5.3.3.2). Catalysed by isopentenyl-diphosphate Delta-isomerase: idi (MSHRCOH1_01970).
  D-Glyceraldehyde 3-phosphate + Pyruvate <=> 1-Deoxy-D-xylulose 5-phosphate. Pyruvate + D-Glyceraldehyde 3-phosphate <=> 1-Deoxy-D-xylulose 5-phosphate + CO2 (R05636, EC 2.2.1.7). Catalysed by 1-deoxy-D-xylulose-5-phosphate synthase: dxs (MSHRCOH1_03350).
  (R)-5-Diphosphomevalonate => Isopentenyl diphosphate. ATP + (R)-5-Diphosphomevalonate <=> ADP + Orthophosphate + Isopentenyl diphosphate + CO2 (R01121, EC 4.1.1.33). Catalysed by diphosphomevalonate decarboxylase: MSHRCOH1_01345.

Name of this pathway: Terpenoid backbone biosynthesis - Candidatus Ornithobacterium hominis
KEGG pathway ohm00900
Class: Metabolism > Metabolism of terpenoids and polyketides

## Modules complete in this genome
  C10-C20 isoprenoid biosynthesis, bacteria (M00364)
